Ubiquinone biosynthesis in Pantoea conspicua

Class: Cofactor biosynthesis. Proteins placed by automatic annotation (unreviewed entries).

Member: chorismate lyase (EC 4.1.3.40). Genes: ubiC (HA41_19160, A0A1X1BQP0)
  chorismate = 4-hydroxybenzoate + pyruvate [RHEA:16505]
Member: 2-methoxy-6-polyprenyl-1,4-benzoquinol methylase (EC 2.1.1.201); demethylmenaquinone methyltransferase (EC 2.1.1.163). Genes: ubiE (HA41_10655, A0A1X1BW37)
  a 2-methoxy-6-(all-trans-polyprenyl)benzene-1,4-diol + S-adenosyl-L-methionine = a 5-methoxy-2-methyl-3-(all-trans-polyprenyl)benzene-1,4-diol + S-adenosyl-L-homocysteine + H(+) [RHEA:28286]
  a 2-demethylmenaquinol + S-adenosyl-L-methionine = a menaquinol + S-adenosyl-L-homocysteine + H(+) [RHEA:42640]
Member: 4-hydroxy-3-polyprenylbenzoate decarboxylase (EC 4.1.1.98). Genes: ubiD (HA41_10700, A0A1X1BW31)
  a 4-hydroxy-3-(all-trans-polyprenyl)benzoate + H(+) = a 2-(all-trans-polyprenyl)phenol + CO2 [RHEA:41680]
Member: 3-demethylubiquinol 3-O-methyltransferase (EC 2.1.1.64); 2-polyprenyl-6-hydroxyphenol methylase (EC 2.1.1.222). Genes: ubiG (HA41_03980, A0A1X1C090)
  a 3-demethylubiquinol + S-adenosyl-L-methionine = a ubiquinol + S-adenosyl-L-homocysteine + H(+) [RHEA:44380]
  a 3-(all-trans-polyprenyl)benzene-1,2-diol + S-adenosyl-L-methionine = a 2-methoxy-6-(all-trans-polyprenyl)phenol + S-adenosyl-L-homocysteine + H(+) [RHEA:31411]
Other members. Genes: ubiV (HA41_20075, A0A1X1BR42), ubiU (HA41_20080, A0A1X1BR75), ubiT (HA41_20085, A0A1X1BR76), ubiJ (HA41_10660, A0A1X1BVZ7), HA41_09840 (A0A1X1BWB4), HA41_09835 (A0A1X1BWG8), ubiF (HA41_03600, A0A1X1C0T2)
